Organism: Homo sapiens

Components:
1. POLA1 (DNA polymerase alpha catalytic subunit, UniProt P09884)
2. PRIM1 (DNA primase small subunit, UniProt P49642)
3. PRIM2 (DNA primase large subunit, UniProt P49643)
4. POLA2 (DNA polymerase alpha subunit B, UniProt Q14181)
5. PRMT2IP (PRMT2-interacting protein, UniProt Q6ZRI6)
6. NLGN4Y (Neuroligin-4, Y-linked, UniProt Q8NFZ3)
7. PRR12 (Proline-rich protein 12, UniProt Q9ULL5)

hu.MAP: huMAP3_09716.1
Evidence: machine learning method evidence used in automatic assertion (ECO:0008004)

Complex: Predicted complex NLGN4Y-POLA1-POLA2-PRIM1 and others
Complex Portal accession: CPX-10782